# Cell wall organisation > pectin > homogalacturonan > biosynthesis > GAUT1:GAUT7 galacturonosyltransferase heterodimer > component GAUT7

Organism: Oryza sativa ssp. japonica
Source: MapMan bin assignment (PLAZA 5.0)

Genes assigned to this bin (3):
- LOC4332727 (probable galacturonosyltransferase 7)
- LOC4344307 (probable galacturonosyltransferase 7)
- LOC4349640 (probable galacturonosyltransferase 7)

Identifier: 21.3.1.1.1.2
Parent bin: Cell wall organisation > pectin > homogalacturonan > biosynthesis > GAUT1:GAUT7 galacturonosyltransferase heterodimer
